RNA biosynthesis > transcriptional regulation > MYB  transcription factor superfamily > transcription factor (MYB-related)
Selaginella moellendorffii, MapMan bin assignment (PLAZA 5.0)

Identifier: 15.5.2.2
Parent bin: RNA biosynthesis > transcriptional regulation > MYB  transcription factor superfamily

Genes assigned to this bin (7):
- SMO116G0270
- SMO118G0142
- SMO238G0038
- SMO348G0054
- SMO351G0249
- SMO351G0500
- SMO352G0058
